L-histidine degradation into L-glutamate in Syntrophus aciditrophicus SB

Class: Amino-acid degradation. Proteins placed by automatic annotation (unreviewed entries).

Other members. Genes: SYN_00461 (Q2LUX1)
